Pathway: Viral life cycle - HIV-1 - Pseudomonas coronafaciens pv. oryzae
KEGG pathway pcof03250
Organism: Pseudomonas coronafaciens pv. oryzae (Prokaryotes > Bacteria > other Gammaproteobacteria > Pseudomonas)
Genes are placed on KEGG's reference pathway by orthology. The organism may not use every step.
Class: Genetic Information Processing > Information processing in viruses

[Genes]
  POR16_06230: peptidylprolyl isomerase
